One subsystem of Gut microbiome atlas model msp_1021, a genome-scale metabolic model of Clostridia bacterium CIM:MAG 232 (metagenomic species pangenome msp_1021): 4 reactions.
The model file names no subsystems; reactions are grouped by the subsystem or pathway that their identifiers have in BiGG, VMH, KEGG or MetaCyc, so a group may be only a fragment of its pathway.

reaction | equation | compartment | EC | gene rule | PMID
Ammonia:(acceptor) oxidoreductase | NADH + 2 H+ + Hydroxylamine -> H2O + NAD + NH3 | cytosol | 1.7.1.10, 1.7.99.1 | - | -
ATP:carbamate phosphotransferase | ADP + Carbamoylphosphate -> ATP + H+ + Carbamate | cytosol | 2.7.2.2 | - | -
Ferrocytochrome-c:oxygen oxidoreductase | 2 H+ + Nitrite + Cytochrome c2+ -> H2O + Cytochrome c3+ + NO | cytosol | 1.7.2.1 | - | -
ammonia:ferricytochrome-c oxidoreductase | 2 H2O + NH3 + 6 Cytochrome c3+ -> 8 H+ + Nitrite + 6 Cytochrome c2+ | cytosol | 1.7.2.2 | - | -

Subsystem: Nitrogen metabolism